Methane metabolism - Chryseobacterium arthrosphaerae
KEGG pathway carh00680
Organism: Chryseobacterium arthrosphaerae (Prokaryotes > Bacteria > Bacteroidota > Chryseobacterium)
Genes are placed on KEGG's reference pathway by orthology. The organism may not use every step.
Class: Metabolism > Energy metabolism

## Serine biosynthesis, glycerate-3P => serine (module M00020, partly present)
1) 3-Phospho-D-glycerate => 3-Phosphonooxypyruvate. 3-Phospho-D-glycerate + NAD+ <=> 3-Phosphonooxypyruvate + NADH + H+ (R01513, EC 1.1.1.95). Catalysed by D-3-phosphoglycerate dehydrogenase / 2-oxoglutarate reductase: EGY05_05435, EGY05_07145, EGY05_20265.
2) 3-Phosphonooxypyruvate => O-Phospho-L-serine. O-Phospho-L-serine + 2-Oxoglutarate <=> 3-Phosphonooxypyruvate + L-Glutamate (R04173, EC 2.6.1.52). Catalysed by phosphoserine aminotransferase: serC (EGY05_07150).
3) O-Phospho-L-serine => L-Serine. Reaction R00582. No gene is listed for this step.

## Formaldehyde assimilation, xylulose monophosphate pathway (module M00344, partly present)
1) Formaldehyde => Glycerone. Reaction R01440. No gene is listed for this step.
2) Glycerone => Glycerone phosphate. Reaction R01011. No gene is listed for this step.
3) Glycerone phosphate <=> D-Fructose 1,6-bisphosphate. D-Fructose 1,6-bisphosphate <=> Glycerone phosphate + D-Glyceraldehyde 3-phosphate (R01068, EC 4.1.2.13). Catalysed by fructose-bisphosphate aldolase, class II: fbaA (EGY05_22170).
4) D-Fructose 1,6-bisphosphate => D-Fructose 6-phosphate. D-Fructose 1,6-bisphosphate + H2O <=> D-Fructose 6-phosphate + Orthophosphate (R00762, EC 3.1.3.11). Catalysed by fructose-1,6-bisphosphatase I: EGY05_15320.

## Further reactions
  Glycine => L-Serine. 5,10-Methylenetetrahydrofolate + Glycine + H2O <=> Tetrahydrofolate + L-Serine (R00945, EC 2.1.2.1). Catalysed by glycine hydroxymethyltransferase: EGY05_16540.
  2-Phospho-D-glycerate <=> Phosphoenolpyruvate. 2-Phospho-D-glycerate <=> Phosphoenolpyruvate + H2O (R00658, EC 4.2.1.11). Catalysed by enolase 1/2/3: EGY05_24375.
  Phosphoenolpyruvate => Oxaloacetate. Orthophosphate + Oxaloacetate <=> H2O + Phosphoenolpyruvate + CO2 (R00345, EC 4.1.1.31). Catalysed by phosphoenolpyruvate carboxylase: EGY05_05715.
  Oxaloacetate => (S)-Malate. (S)-Malate + NAD+ <=> Oxaloacetate + NADH + H+ (R00342, EC 1.1.1.37). Catalysed by malate dehydrogenase: EGY05_15905.
  Acetate <=> Acetyl-CoA. ATP + Acetate + CoA <=> AMP + Diphosphate + Acetyl-CoA (R00235, EC 6.2.1.1). Catalysed by acetyl-CoA synthetase: acs (EGY05_05855).
  (2R)-3-Sulfolactate => 3-Sulfopyruvate. (2R)-3-Sulfolactate + NAD+ <=> 3-Sulfopyruvate + NADH + H+ (R07136, EC 1.1.1.37). Catalysed by malate dehydrogenase: EGY05_15905.
  D-Fructose 6-phosphate => D-Fructose 1,6-bisphosphate. ATP + D-Fructose 6-phosphate <=> ADP + D-Fructose 1,6-bisphosphate (R00756, EC 2.7.1.11). Catalysed by 6-phosphofructokinase 1: pfkA (EGY05_17855).
  L-Serine => 5,10-Methylenetetrahydromethanopterin. L-Serine + 5,6,7,8-Tetrahydromethanopterin <=> 5,10-Methylenetetrahydromethanopterin + Glycine + H2O (R09099, EC 2.1.2.1). Catalysed by glycine hydroxymethyltransferase: EGY05_16540.
  2-Phospho-D-glycerate <=> 3-Phospho-D-glycerate (R01518, EC 5.4.2.11, 5.4.2.12). Catalysed by 2,3-bisphosphoglycerate-dependent phosphoglycerate mutase: EGY05_09035; 2,3-bisphosphoglycerate-independent phosphoglycerate mutase: EGY05_07350.
